Znf692
Organism: Rattus norvegicus (translated from human by orthology)
Identifier: F6WEQ6
Protein name: Zinc finger protein 692

Regulation collected from pathway and interaction resources:
- Prkaa1 (5'-AMP-activated protein kinase catalytic subunit alpha-1) inhibits Znf692 [PhosphoSite, SIGNOR, iPTMnet; PMID 17097062]
- Prkag2 acts on Znf692 [SIGNOR; PMID 17097062]
- Signalling regulators without a cited paper, each activates Znf692: Dyrk1b, Trib3 [Wang]
- Phosphorylation at Ser471 by Prkaa1 [PhosphoSite, SIGNOR; PMID 17097062]; Prkag2 [SIGNOR; PMID 17097062]; Prkag1 [SIGNOR; PMID 17097062]; A6JVW1 [SIGNOR; PMID 17097062]; Prkab1 [SIGNOR; PMID 17097062]; A0A0G2JVK3 [SIGNOR; PMID 17097062]; Prkaa2 [SIGNOR; PMID 17097062]